Fructose and mannose metabolism - Atta cephalotes (leaf cutting ant)
KEGG pathway acep00051
Organism: Atta cephalotes (leaf cutting ant) (Eukaryotes > Animals > Insects > Hymenoptera)
Genes are placed on KEGG's reference pathway by orthology. The organism may not use every step.
Class: Metabolism > Carbohydrate metabolism

GDP-Man biosynthesis, Man => GDP-Man (module M01015, complete in this genome):
Step 1: D-Mannose => D-Mannose 6-phosphate. ATP + D-Mannose <=> ADP + D-Mannose 6-phosphate (R01326, EC 2.7.1.1). Catalysed by hexokinase: Hex-A (105626228), 105625938.
Step 2: D-Mannose 6-phosphate <=> D-Mannose 1-phosphate (R01818, EC 5.4.2.8). Catalysed by phosphomannomutase: Pmm2 (105621829).
Step 3: D-Mannose 1-phosphate => GDP-mannose. GTP + D-Mannose 1-phosphate <=> Diphosphate + GDP-mannose (R00885, EC 2.7.7.13). Catalysed by mannose-1-phosphate guanylyltransferase: Gmppa (105627298), Gmppb (105618840).

GDP-L-Fuc biosynthesis, GDP-Man => GDP-L-Fuc (module M01016, complete in this genome):
Step 1: GDP-mannose => GDP-4-dehydro-6-deoxy-D-mannose. GDP-mannose <=> GDP-4-dehydro-6-deoxy-D-mannose + H2O (R00888, EC 4.2.1.47). Catalysed by GDPmannose 4,6-dehydratase: Gmd (105626694).
Step 2: GDP-4-dehydro-6-deoxy-D-mannose => GDP-L-fucose. GDP-L-fucose + NADP+ <=> GDP-4-dehydro-6-deoxy-D-mannose + NADPH + H+ (R05692, EC 1.1.1.271). Catalysed by GDP-L-fucose synthase: Gmer (105622746).

Further reactions:
D-Fructose 6-phosphate <=> D-Mannose 6-phosphate. D-Mannose 6-phosphate <=> D-Fructose 6-phosphate (R00772, EC 5.3.1.8). Catalysed by mannose-6-phosphate isomerase: Mpi (105617589).
D-Fructose => D-Fructose 6-phosphate. ATP + D-Fructose <=> ADP + D-Fructose 6-phosphate (R00760, EC 2.7.1.1). Catalysed by hexokinase: Hex-A, 105625938.
D-Fructose 6-phosphate => D-Fructose 1,6-bisphosphate. ATP + D-Fructose 6-phosphate <=> ADP + D-Fructose 1,6-bisphosphate (R00756, EC 2.7.1.11). Catalysed by 6-phosphofructokinase 1: Pfk (105622383).
D-Fructose 1,6-bisphosphate => D-Fructose 6-phosphate. D-Fructose 1,6-bisphosphate + H2O <=> D-Fructose 6-phosphate + Orthophosphate (R00762, EC 3.1.3.11). Catalysed by fructose-1,6-bisphosphatase I: fbp (105621290).
D-Fructose 1,6-bisphosphate <=> D-Glyceraldehyde 3-phosphate. D-Fructose 1,6-bisphosphate <=> Glycerone phosphate + D-Glyceraldehyde 3-phosphate (R01068, EC 4.1.2.13). Catalysed by fructose-bisphosphate aldolase, class I: Ald1 (105620392).
D-Glyceraldehyde 3-phosphate <=> Glycerone phosphate (R01015, EC 5.3.1.1). Catalysed by triosephosphate isomerase (TIM): Tpi (105627485).
beta-D-Fructose 2,6-bisphosphate => D-Fructose 6-phosphate. beta-D-Fructose 2,6-bisphosphate + H2O <=> D-Fructose 6-phosphate + Orthophosphate (R00763, EC 3.1.3.46). Catalysed by 6-phosphofructo-2-kinase / fructose-2,6-biphosphatase 3: 105625956.
D-Fructose => D-Fructose 1-phosphate. ATP + D-Fructose <=> ADP + D-Fructose 1-phosphate (R00866, EC 2.7.1.3). Catalysed by ketohexokinase: 105625149.
D-Fructose 1-phosphate <=> Glycerone phosphate + D-Glyceraldehyde (R02568, EC 4.1.2.13). Catalysed by fructose-bisphosphate aldolase, class I: Ald1.
beta-D-Fructose 2,6-bisphosphate => beta-D-Fructose 6-phosphate. beta-D-Fructose 2,6-bisphosphate + H2O <=> beta-D-Fructose 6-phosphate + Orthophosphate (R02731, EC 3.1.3.46). Catalysed by 6-phosphofructo-2-kinase / fructose-2,6-biphosphatase 3: 105625956.
D-Sorbitol <=> D-Fructose. D-Sorbitol + NAD+ <=> D-Fructose + NADH + H+ (R00875, EC 1.1.1.14). Catalysed by L-iditol 2-dehydrogenase: 105619020.
L-Fuconate => 2-Dehydro-3-deoxy-L-fuconate. L-Fuconate <=> 2-Dehydro-3-deoxy-L-fuconate + H2O (R03688, EC 4.2.1.68). Catalysed by L-fuconate dehydratase: 105624008.

Modules complete in this genome:
GDP-L-Fuc biosynthesis, GDP-Man => GDP-L-Fuc (M01016)
GDP-Man biosynthesis, Man => GDP-Man (M01015)
GDP-Man biosynthesis, Fru-6P => GDP-Man (M01000)
